Cell Envelope Biosynthesis in Desulfotomaculum ferrireducens GSS09
Subsystem of EMBL GEMs Desulfotomaculum ferrireducens GSS09, a genome-scale metabolic model of Desulfotomaculum ferrireducens GSS09. It holds 106 reactions and 31 genes.
The model file names no subsystems; reactions are grouped by the subsystem or pathway that their identifiers have in BiGG, VMH, KEGG or MetaCyc, so a group may be only a fragment of its pathway.

- Acetoacetyl-ACP + H+ + NADPH ⇌ (3R)-3-Hydroxyacyl-[acyl-carrier protein] + NADP+ in the cytosol. 3-oxoacyl-[acyl-carrier-protein] reductase (n-C4:0) (EC 1.1.1.100), encoded by WP_077714524.1 or WP_077714659.1.
- (3R)-3-Hydroxyacyl-[acyl-carrier protein] → But-2-enoyl-[acyl-carrier protein] + H2O in the cytosol. 3-hydroxyacyl-[acyl-carrier-protein] dehydratase (n-C4:0) (EC 4.2.1.58), encoded by WP_077715366.1.
- But-2-enoyl-[acyl-carrier protein] + H+ + NADH → Butyryl-ACP (n-C4:0ACP) + NAD+ in the cytosol. Enoyl-[acyl-carrier-protein] reductase (NADH) (n-C4:0) (EC 2.3.1.-), encoded by WP_077714526.1.
- Butyryl-ACP (n-C4:0ACP) + H+ + Malonyl-[acyl-carrier protein] → 3-Oxohexanoyl-[acyl-carrier protein] + Acyl carrier protein + CO2 in the cytosol. 3-oxoacyl-[acyl-carrier-protein] synthase (n-C6:0) (EC 2.3.1.86), encoded by WP_077714522.1 or WP_077714527.1.
- 3-Oxohexanoyl-[acyl-carrier protein] + H+ + NADPH ⇌ (R)-3-Hydroxyhexanoyl-[acyl-carrier protein] + NADP+ in the cytosol. 3-oxoacyl-[acyl-carrier-protein] reductase (n-C6:0) (EC 2.3.1.86), encoded by WP_077714524.1 or WP_077714659.1.
- (R)-3-Hydroxyhexanoyl-[acyl-carrier protein] → H2O + Trans-Hex-2-enoyl-[acyl-carrier protein] in the cytosol. 3-hydroxyacyl-[acyl-carrier-protein] dehydratase (n-C6:0) (EC 4.2.1.59), encoded by WP_077715366.1.
- H+ + NADH + Trans-Hex-2-enoyl-[acyl-carrier protein] → Hexanoyl-ACP (n-C6:0ACP) + NAD+ in the cytosol. Enoyl-[acyl-carrier-protein] reductase (NADH) (n-C6:0) (EC 2.3.1.-), encoded by WP_077714526.1.
- H+ + Hexanoyl-ACP (n-C6:0ACP) + Malonyl-[acyl-carrier protein] → 3-Oxooctanoyl-[acyl-carrier protein] + Acyl carrier protein + CO2 in the cytosol. 3-oxoacyl-[acyl-carrier-protein] synthase (n-C8:0) (EC 2.3.1.86), encoded by WP_077714522.1 or WP_077714527.1.
- 3-Oxooctanoyl-[acyl-carrier protein] + H+ + NADPH ⇌ (R)-3-Hydroxyoctanoyl-[acyl-carrier protein] + NADP+ in the cytosol. 3-oxoacyl-[acyl-carrier-protein] reductase (n-C8:0) (EC 2.3.1.86), encoded by WP_077714524.1 or WP_077714659.1.
- (R)-3-Hydroxyoctanoyl-[acyl-carrier protein] → H2O + Trans-Oct-2-enoyl-[acyl-carrier protein] in the cytosol. 3-hydroxyacyl-[acyl-carrier-protein] dehydratase (n-C8:0) (EC 4.2.1.59), encoded by WP_077715366.1.
- H+ + NADH + Trans-Oct-2-enoyl-[acyl-carrier protein] → NAD+ + Octanoyl-ACP (n-C8:0ACP) in the cytosol. Enoyl-[acyl-carrier-protein] reductase (NADH) (n-C8:0) (EC 2.3.1.-), encoded by WP_077714526.1.
- H+ + Malonyl-[acyl-carrier protein] + Octanoyl-ACP (n-C8:0ACP) → 3-Oxodecanoyl-[acyl-carrier protein] + Acyl carrier protein + CO2 in the cytosol. 3-oxoacyl-[acyl-carrier-protein] synthase (n-C10:0) (EC 2.3.1.86), encoded by WP_077714522.1 or WP_077714527.1.
- 3-Oxodecanoyl-[acyl-carrier protein] + H+ + NADPH ⇌ (R)-3-Hydroxydecanoyl-[acyl-carrier protein] + NADP+ in the cytosol. 3-oxoacyl-[acyl-carrier-protein] reductase (n-C10:0) (EC 2.3.1.86), encoded by WP_077714524.1 or WP_077714659.1.
- (R)-3-Hydroxydecanoyl-[acyl-carrier protein] → H2O + Trans-Dec-2-enoyl-[acyl-carrier protein] in the cytosol. 3-hydroxyacyl-[acyl-carrier-protein] dehydratase (n-C10:0) (EC 4.2.1.59), encoded by WP_077715366.1.
- H+ + NADH + Trans-Dec-2-enoyl-[acyl-carrier protein] → Decanoyl-ACP (n-C10:0ACP) + NAD+ in the cytosol. Enoyl-[acyl-carrier-protein] reductase (NADH) (n-C10:0) (EC 2.3.1.-), encoded by WP_077714526.1.
- Decanoyl-ACP (n-C10:0ACP) + H+ + Malonyl-[acyl-carrier protein] → 3-Oxododecanoyl-[acyl-carrier protein] + Acyl carrier protein + CO2 in the cytosol. 3-oxoacyl-[acyl-carrier-protein] synthase (n-C12:0) (EC 2.3.1.86), encoded by WP_077714522.1 or WP_077714527.1.
- 3-Oxododecanoyl-[acyl-carrier protein] + H+ + NADPH ⇌ (R)-3-Hydroxydodecanoyl-[acyl-carrier protein] + NADP+ in the cytosol. 3-oxoacyl-[acyl-carrier-protein] reductase (n-C12:0) (EC 2.3.1.86), encoded by WP_077714524.1 or WP_077714659.1.
- (R)-3-Hydroxydodecanoyl-[acyl-carrier protein] → H2O + Trans-Dodec-2-enoyl-[acyl-carrier protein] in the cytosol. 3-hydroxyacyl-[acyl-carrier-protein] dehydratase (n-C12:0) (EC 4.2.1.59), encoded by WP_077715366.1.
- H+ + NADH + Trans-Dodec-2-enoyl-[acyl-carrier protein] → Dodecanoyl-ACP (n-C12:0ACP) + NAD+ in the cytosol. Enoyl-[acyl-carrier-protein] reductase (NADH) (n-C12:0) (EC 2.3.1.-), encoded by WP_077714526.1.
- Dodecanoyl-ACP (n-C12:0ACP) + H+ + Malonyl-[acyl-carrier protein] → 3-Oxotetradecanoyl-[acyl-carrier protein] + Acyl carrier protein + CO2 in the cytosol. 3-oxoacyl-[acyl-carrier-protein] synthase (n-C14:0) (EC 2.3.1.86), encoded by WP_077714522.1 or WP_077714527.1.
- 3-Oxotetradecanoyl-[acyl-carrier protein] + H+ + NADPH ⇌ (R)-3-Hydroxytetradecanoyl-[acyl-carrier protein] + NADP+ in the cytosol. 3-oxoacyl-[acyl-carrier-protein] reductase (n-C14:0) (EC 2.3.1.86), encoded by WP_077714524.1 or WP_077714659.1.
- (R)-3-Hydroxytetradecanoyl-[acyl-carrier protein] → H2O + Trans-Tetradec-2-enoyl-[acyl-carrier protein] in the cytosol. 3-hydroxyacyl-[acyl-carrier-protein] dehydratase (n-C14:0) (EC 4.2.1.59), encoded by WP_077715366.1.
- H+ + NADH + Trans-Tetradec-2-enoyl-[acyl-carrier protein] → Myristoyl-ACP (n-C14:0ACP) + NAD+ in the cytosol. Enoyl-[acyl-carrier-protein] reductase (NADH) (n-C14:0) (EC 2.3.1.-), encoded by WP_077714526.1.
- H+ + Malonyl-[acyl-carrier protein] + Myristoyl-ACP (n-C14:0ACP) → 3-Oxohexadecanoyl-[acyl-carrier protein] + Acyl carrier protein + CO2 in the cytosol. 3-oxoacyl-[acyl-carrier-protein] synthase (n-C16:0) (EC 2.3.1.86), encoded by WP_077714522.1 or WP_077714527.1.
- 3-Oxohexadecanoyl-[acyl-carrier protein] + H+ + NADPH ⇌ R-3-hydroxypalmitoyl-[acyl-carrier protein] + NADP+ in the cytosol. 3-oxoacyl-[acyl-carrier-protein] reductase (n-C16:0) (EC 2.3.1.86), encoded by WP_077714524.1 or WP_077714659.1.
- R-3-hydroxypalmitoyl-[acyl-carrier protein] → H2O + Trans-Hexadec-2-enoyl-[acyl-carrier protein] in the cytosol. 3-hydroxyacyl-[acyl-carrier-protein] dehydratase (n-C16:0) (EC 4.2.1.59), encoded by WP_077715366.1.
- H+ + NADH + Trans-Hexadec-2-enoyl-[acyl-carrier protein] → NAD+ + Palmitoyl-ACP (n-C16:0ACP) in the cytosol. Enoyl-[acyl-carrier-protein] reductase (NADH) (n-C16:0) (EC 1.3.1.9), encoded by WP_077714526.1.
- H+ + Malonyl-[acyl-carrier protein] + Palmitoyl-ACP (n-C16:0ACP) → 3-Oxooctadecanoyl-[acyl-carrier protein] + Acyl carrier protein + CO2 in the cytosol. 3-oxoacyl-[acyl-carrier-protein] synthase (n-C18:0) (EC 2.3.1.41), encoded by WP_077714522.1 or WP_077714527.1.
- 3-Oxooctadecanoyl-[acyl-carrier protein] + H+ + NADPH ⇌ (R)-3-Hydroxyoctadecanoyl-[acyl-carrier protein] + NADP+ in the cytosol. 3-oxoacyl-[acyl-carrier-protein] reductase (n-C18:0) (EC 1.1.1.100), encoded by WP_077714524.1 or WP_077714659.1.
- (R)-3-Hydroxyoctadecanoyl-[acyl-carrier protein] → H2O + Trans-octadec-2-enoyl-[acyl-carrier protein] in the cytosol. 3-hydroxyacyl-[acyl-carrier-protein] dehydratase (n-C18:0) (EC 4.2.1.61), encoded by WP_077715366.1.
- H+ + NADH + Trans-octadec-2-enoyl-[acyl-carrier protein] → NAD+ + Octadecanoyl-ACP (n-C18:0ACP) in the cytosol. Enoyl-[acyl-carrier-protein] reductase (NADH) (n-C18:0) (EC 1.3.1.9), encoded by WP_077714526.1.
- Acyl carrier protein + ATP + Tetradecanoate (n-C14:0) → AMP + Myristoyl-ACP (n-C14:0ACP) + Diphosphate in the cytosol. Acyl-[acyl-carrier-protein] synthetase (n-C14:0) (EC 6.2.1.20), no gene assigned.
- Acyl carrier protein + ATP + Tetradecenoate (n-C14:1) → AMP + Diphosphate + Cis-tetradec-7-enoyl-[acyl-carrier protein] (n-C14:1) in the cytosol. Acyl-[acyl-carrier-protein] synthetase  (n-C14:1) (EC 6.2.1.20), no gene assigned.
- H+ + Malonyl-[acyl-carrier protein] + Cis-tetradec-7-enoyl-[acyl-carrier protein] (n-C14:1) → 3-oxo-cis-palm-9-eoyl-[acyl-carrier protein] + Acyl carrier protein + CO2 in the cytosol. 3-oxoacyl-[acyl-carrier-protein] synthase (n-C16:1) (EC 2.3.1.41), encoded by WP_077714522.1 or WP_077714527.1.
- 3-oxo-cis-palm-9-eoyl-[acyl-carrier protein] + H+ + NADPH → (R)-3-hydroxy-cis-palm-9-eoyl-[acyl-carrier protein] + NADP+ in the cytosol. 3-oxoacyl-[acyl-carrier-protein] reductase (n-C16:1) (EC 1.1.1.100), encoded by WP_077714524.1 or WP_077714659.1.
- (R)-3-hydroxy-cis-palm-9-eoyl-[acyl-carrier protein] → H2O + Trans-3-cis-9-palmitoleoyl-[acyl-carrier protein] in the cytosol. 3-hydroxyacyl-[acyl-carrier-protein] dehydratase (n-C16:1) (EC 4.2.1.61), encoded by WP_077715366.1.
- H+ + NADH + Trans-3-cis-9-palmitoleoyl-[acyl-carrier protein] → Cis-hexadec-9-enoyl-[acyl-carrier protein] (n-C16:1) + NAD+ in the cytosol. Enoyl-[acyl-carrier-protein] reductase (NADH) (n-C16:1) (EC 1.3.1.9), encoded by WP_077714526.1.
- H+ + Cis-hexadec-9-enoyl-[acyl-carrier protein] (n-C16:1) + Malonyl-[acyl-carrier protein] → 3-oxo-cis-vacc-11-enoyl-[acyl-carrier protein] + Acyl carrier protein + CO2 in the cytosol. 3-oxoacyl-[acyl-carrier-protein] synthase (n-C18:1) (EC 2.3.1.179), encoded by WP_077714522.1 or WP_077714527.1.
- 3-oxo-cis-vacc-11-enoyl-[acyl-carrier protein] + H+ + NADPH → (R)-3-hydroxy-cis-vacc-11-enoyl-[acyl-carrier protein] + NADP+ in the cytosol. 3-oxoacyl-[acyl-carrier-protein] reductase (n-C18:1) (EC 1.1.1.100), encoded by WP_077714524.1 or WP_077714659.1.
- (R)-3-hydroxy-cis-vacc-11-enoyl-[acyl-carrier protein] → H2O + Trans-3-cis-11-vacceoyl-[acyl-carrier protein] in the cytosol. 3-hydroxyacyl-[acyl-carrier-protein] dehydratase (n-C18:1) (EC 4.2.1.61), encoded by WP_077715366.1.
- H+ + NADH + Trans-3-cis-11-vacceoyl-[acyl-carrier protein] → NAD+ + Cis-octadec-11-enoyl-[acyl-carrier protein] (n-C18:1) in the cytosol. Enoyl-[acyl-carrier-protein] reductase (NADH) (n-C18:1) (EC 1.3.1.9), encoded by WP_077714526.1.
- Acyl carrier protein + ATP + Hexadecanoate (n-C16:0) → AMP + Palmitoyl-ACP (n-C16:0ACP) + Diphosphate in the cytosol. Acyl-[acyl-carrier-protein] synthetase  (n-C16:0) (EC 6.2.1.20), no gene assigned.
- Acyl carrier protein + ATP + Hexadecenoate (n-C16:1) → AMP + Cis-hexadec-9-enoyl-[acyl-carrier protein] (n-C16:1) + Diphosphate in the cytosol. Acyl-[acyl-carrier-protein] synthetase  (n-C16:1), no gene assigned.
- Acyl carrier protein + ATP + Octadecenoate (n-C18:1) → AMP + Cis-octadec-11-enoyl-[acyl-carrier protein] (n-C18:1) + Diphosphate in the cytosol. Acyl-[acyl-carrier-protein] synthetase  (n-C18:1), no gene assigned.
- Acyl carrier protein + ATP + Octadecanoate (n-C18:0) → AMP + Octadecanoyl-ACP (n-C18:0ACP) + Diphosphate in the cytosol. Acyl-[acyl-carrier-protein] synthetase  (n-C18:0) (EC 6.2.1.20), no gene assigned.
- Acyl carrier protein + ATP + Dodecanoate (n-C12:0) → AMP + Dodecanoyl-ACP (n-C12:0ACP) + Diphosphate in the cytosol. Acyl-[acyl-carrier-protein] synthetase  (n-C12:0) (EC 6.2.1.), no gene assigned.
- Acyl carrier protein + ATP + Decanoate (n-C10:0) → AMP + Decanoyl-ACP (n-C10:0ACP) + Diphosphate in the cytosol. Acyl-[acyl-carrier-protein] synthetase  (n-C10:0) (EC 6.2.1.20), no gene assigned.
- Acyl carrier protein + ATP + Octanoate (n-C8:0) → AMP + Octanoyl-ACP (n-C8:0ACP) + Diphosphate in the cytosol. Acyl-[acyl-carrier-protein] synthetase  (n-C8:0) (EC 6.2.1.), no gene assigned.
- Trans-Dec-2-enoyl-[acyl-carrier protein] ⇌ Cis-dec-3-enoyl-[acyl-carrier protein] (n-C10:1) in the cytosol. Trans-2-decenoyl-ACP isomerase, no gene assigned.
- Cis-dec-3-enoyl-[acyl-carrier protein] (n-C10:1) + H+ + Malonyl-[acyl-carrier protein] → 3-oxo-cis-dodec-5-enoyl-[acyl-carrier protein] + Acyl carrier protein + CO2 in the cytosol. 3-oxoacyl-[acyl-carrier-protein] synthase (n-C12:1) (EC 2.3.1.41), encoded by WP_077714522.1 or WP_077714527.1.
- 3-oxo-cis-dodec-5-enoyl-[acyl-carrier protein] + H+ + NADPH → (R)-3-hydroxy-cis-dodec-5-enoyl-[acyl-carrier protein] + NADP+ in the cytosol. 3-oxoacyl-[acyl-carrier-protein] reductase (n-C12:1) (EC 1.1.1.100), encoded by WP_077714524.1 or WP_077714659.1.
- (R)-3-hydroxy-cis-dodec-5-enoyl-[acyl-carrier protein] → H2O + Trans-3-cis-5-dodecenoyl-[acyl-carrier protein] in the cytosol. 3-hydroxyacyl-[acyl-carrier-protein] dehydratase (n-C12:1) (EC 4.2.1.61), encoded by WP_077715366.1.
- H+ + NADH + Trans-3-cis-5-dodecenoyl-[acyl-carrier protein] → Cis-dodec-5-enoyl-[acyl-carrier protein] (n-C12:1) + NAD+ in the cytosol. Enoyl-[acyl-carrier-protein] reductase (NADH) (n-C12:1) (EC 1.3.1.9), encoded by WP_077714526.1.
- Cis-dodec-5-enoyl-[acyl-carrier protein] (n-C12:1) + H+ + Malonyl-[acyl-carrier protein] → 3-oxo-cis-myristol-7-eoyl-[acyl-carrier protein] + Acyl carrier protein + CO2 in the cytosol. 3-oxoacyl-[acyl-carrier-protein] synthase (n-C14:1) (EC 2.3.1.41), encoded by WP_077714522.1 or WP_077714527.1.
- 3-oxo-cis-myristol-7-eoyl-[acyl-carrier protein] + H+ + NADPH → (R)-3-hydroxy-cis-myristol-7-eoyl-[acyl-carrier protein] + NADP+ in the cytosol. 3-oxoacyl-[acyl-carrier-protein] reductase (n-C14:1) (EC 1.1.1.100), encoded by WP_077714524.1 or WP_077714659.1.
- (R)-3-hydroxy-cis-myristol-7-eoyl-[acyl-carrier protein] → H2O + Trans-3-cis-7-myristoleoyl-[acyl-carrier protein] in the cytosol. 3-hydroxyacyl-[acyl-carrier-protein] dehydratase (n-C14:1) (EC 4.2.1.61), encoded by WP_077715366.1.
- H+ + NADH + Trans-3-cis-7-myristoleoyl-[acyl-carrier protein] → NAD+ + Cis-tetradec-7-enoyl-[acyl-carrier protein] (n-C14:1) in the cytosol. Enoyl-[acyl-carrier-protein] reductase (NADH) (n-C14:1) (EC 1.3.1.9), encoded by WP_077714526.1.
- 2 D-Alanine + ATP ⇌ ADP + D-Alanyl-D-alanine + H+ + Phosphate in the cytosol. D-alanine-D-alanine ligase (reversible) (EC 6.3.2.4), encoded by WP_077714232.1.
- D-Alanyl-D-alanine + ATP + UDP-N-acetylmuramoyl-L-alanyl-D-gamma-glutamyl-meso-2,6-diaminopimelate → ADP + H+ + Phosphate + UDP-N-acetylmuramoyl-L-alanyl-D-glutamyl-meso-2,6-diaminopimeloyl-D-alanyl-D-alanine in the cytosol. UDP-N-acetylmuramoyl-L-alanyl-D-glutamyl-meso-2,6-diaminopimeloyl-D-alanyl-D-alanine synthetase (EC 6.3.2.10), encoded by WP_077713247.1.
- Undecaprenyl phosphate + UDP-N-acetylmuramoyl-L-alanyl-D-glutamyl-meso-2,6-diaminopimeloyl-D-alanyl-D-alanine → Undecaprenyl-diphospho-N-acetylmuramoyl-L-alanyl-D-glutamyl-meso-2,6-diaminopimeloyl-D-alanyl-D-alanine + UMP in the cytosol. Phospho-N-acetylmuramoyl-pentapeptide-transferase (meso-2,6-diaminopimelate) (EC 2.7.8.13), encoded by WP_077713248.1.
- UDP-N-acetyl-D-glucosamine + Undecaprenyl-diphospho-N-acetylmuramoyl-L-alanyl-D-glutamyl-meso-2,6-diaminopimeloyl-D-alanyl-D-alanine → H+ + Undecaprenyl-diphospho-N-acetylmuramoyl-(N-acetylglucosamine)-L-ala-D-glu-meso-2,6-diaminopimeloyl-D-ala-D-ala + UDP in the cytosol. UDP-N-acetylglucosamine-N-acetylmuramyl-(pentapeptide)pyrophosphoryl-undecaprenol N-acetylglucosamine transferase (EC 2.4.1.227), encoded by WP_077713251.1 or WP_077714416.1.
- Undecaprenyl-diphospho-N-acetylmuramoyl-(N-acetylglucosamine)-L-ala-D-glu-meso-2,6-diaminopimeloyl-D-ala-D-ala [cytosol] ⇌ Undecaprenyl-diphospho-N-acetylmuramoyl-(N-acetylglucosamine)-L-ala-D-glu-meso-2,6-diaminopimeloyl-D-ala-D-ala [extracellular space]. PBP substrate translocator, encoded by WP_077713256.1.
- Two linked disacharide pentapeptide murein units (uncrosslinked, middle of chain) + Undecaprenyl-diphospho-N-acetylmuramoyl-(N-acetylglucosamine)-L-ala-D-glu-meso-2,6-diaminopimeloyl-D-ala-D-ala → H+ + Three linked disacharide pentapeptide murein units (uncrosslinked, middle of chain) + Undecaprenyl diphosphate in the extracellular space. Murein polymerizing transglycosylase 2 (three linked units), encoded by WP_077714018.1.
- Three linked disacharide pentapeptide murein units (uncrosslinked, middle of chain) → 2 D-Alanine + Three disacharide linked murein units (pentapeptide crosslinked tetrapeptide (A2pm->D-ala) tetrapeptide corsslinked tetrapeptide (A2pm->D-ala)) (middle of chain) in the extracellular space. Murein crosslinking transpeptidase 1A:(A2pm->D-ala) (periplasm), encoded by WP_077714018.1.
- H2O + Three disacharide linked murein units (pentapeptide crosslinked tetrapeptide (A2pm->D-ala) tetrapeptide corsslinked tetrapeptide (A2pm->D-ala)) (middle of chain) → D-Alanine + Three disacharide linked murein units (tetrapeptide crosslinked tetrapeptide (A2pm->D-ala) & tetrapeptide corsslinked tetrapeptide (A2pm->D-ala)) (middle of chain) in the extracellular space. Murein D,D-carboxypeptidase (murein5px4px4p) (periplasm) (EC 3.4.16.4), encoded by WP_077713421.1 or WP_077713495.1.
- H2O + Undecaprenyl diphosphate → H+ + Phosphate + Undecaprenyl phosphate in the extracellular space. Undecaprenyl-diphosphatase (periplasm), encoded by WP_077713134.1.
- 2 Undecaprenyl-diphospho-N-acetylmuramoyl-(N-acetylglucosamine)-L-ala-D-glu-meso-2,6-diaminopimeloyl-D-ala-D-ala → 2 H+ + Two linked disacharide pentapeptide murein units (uncrosslinked, middle of chain) + 2 Undecaprenyl diphosphate in the extracellular space. Murein polymerizing transglycosylase, encoded by WP_077714018.1.
- Two linked disacharide pentapeptide murein units (uncrosslinked, middle of chain) → D-Alanine + Two disacharide linked murein units, pentapeptide crosslinked tetrapeptide (A2pm->D-ala) (middle of chain) in the extracellular space. Murein crosslinking transpeptidase 1A:(A2pm->D-ala) (periplasm), encoded by WP_077714018.1.
- H2O + Two disacharide linked murein units, pentapeptide crosslinked tetrapeptide (A2pm->D-ala) (middle of chain) → D-Alanine + Two disacharide linked murein units, tetrapeptide corsslinked tetrapeptide (A2pm->D-ala) (middle of chain) in the extracellular space. Murein D,D-carboxypeptidase (murein5px4p) (periplasm) (EC 3.4.16.4), encoded by WP_077713421.1 or WP_077713495.1.
- Two linked disacharide pentapeptide murein units (uncrosslinked, middle of chain) → D-Alanyl-D-alanine + Two disacharide linked murein units, pentapeptide corsslinked tripeptide (A2pm->A2pm) (middle of chain) in the extracellular space. Murein crosslinking transpeptidase 1B:(A2pm->A2pm) (periplasm), encoded by WP_077714018.1.
- H2O + Two linked disacharide pentapeptide murein units (uncrosslinked, middle of chain) → D-Alanine + Two linked disacharide pentapeptide and tetrapeptide murein units (uncrosslinked, middle of chain) in the extracellular space. Murein D,D-carboxypeptidase (murein5p5p) (periplasm) (EC 3.4.16.4), encoded by WP_077713421.1 or WP_077713495.1.
- H2O + Two linked disacharide pentapeptide and tetrapeptide murein units (uncrosslinked, middle of chain) → D-Alanine + Two linked disacharide tetrapeptide murein units (uncrosslinked, middle of chain) in the extracellular space. Murein D,D-carboxypeptidase (murein5p4p) (periplasm) (EC 3.4.16.4), encoded by WP_077713421.1 or WP_077713495.1.
- ATP [cytosol] + CoA [cytosol] + Decanoate (n-C10:0) [periplasm] + H+ [periplasm] → AMP [cytosol] + Decanoyl-CoA (n-C10:0CoA) [cytosol] + H+ [cytosol] + Diphosphate [cytosol]. Fatty-acid-CoA ligase (decanoate transport via vectoral Co-A coupling), encoded by WP_077714972.1.
- Decanoyl-CoA (n-C10:0CoA) + H2O → CoA + Decanoate (n-C10:0) + H+ in the cytosol. Fatty-acid-CoA thioesterase (decanoate) (EC 3.1.2.2), no gene assigned.
- ATP [cytosol] + CoA [cytosol] + Dodecanoate (n-C12:0) [periplasm] + H+ [periplasm] → AMP [cytosol] + Dodecanoyl-CoA (n-C12:0CoA) [cytosol] + H+ [cytosol] + Diphosphate [cytosol]. Fatty-acid-CoA ligase (dodecanoate transport via vectoral Co-A coupling), encoded by WP_077714972.1.
- Dodecanoyl-CoA (n-C12:0CoA) + H2O → CoA + Dodecanoate (n-C12:0) + H+ in the cytosol. Fatty-acid-CoA thioesterase (dodecanoate) (EC 3.1.2.2), no gene assigned.
- ATP [cytosol] + CoA [cytosol] + H+ [periplasm] + Tetradecanoate (n-C14:0) [periplasm] → AMP [cytosol] + H+ [cytosol] + Diphosphate [cytosol] + Tetradecanoyl-CoA (n-C14:0CoA) [cytosol]. Fatty-acid-CoA ligase (tetradecanoate transport via vectoral Co-A coupling), encoded by WP_077714972.1.
- ATP [cytosol] + CoA [cytosol] + H+ [periplasm] + Tetradecenoate (n-C14:1) [periplasm] → AMP [cytosol] + H+ [cytosol] + Diphosphate [cytosol] + Tetradecenoyl-CoA (n-C14:1CoA) [cytosol]. Fatty-acid-CoA ligase (tetradecenoate transport via vectoral Co-A coupling), encoded by WP_077714972.1.
- H2O + Tetradecenoyl-CoA (n-C14:1CoA) → CoA + H+ + Tetradecenoate (n-C14:1) in the cytosol. Fatty-acid-CoA thioesterase (tetradecenoate), no gene assigned.
- ATP [cytosol] + CoA [cytosol] + H+ [periplasm] + Hexadecanoate (n-C16:0) [periplasm] → AMP [cytosol] + H+ [cytosol] + Palmitoyl-CoA (n-C16:0CoA) [cytosol] + Diphosphate [cytosol]. Fatty-acid-CoA ligase (hexadecanoate transport via vectoral Co-A coupling), encoded by WP_077714972.1.
- H2O + Palmitoyl-CoA (n-C16:0CoA) → CoA + H+ + Hexadecanoate (n-C16:0) in the cytosol. Fatty-acid-CoA thioesterase (hexadecanoate) (EC 3.1.2.22), no gene assigned.
- ATP [cytosol] + CoA [cytosol] + H+ [periplasm] + Hexadecenoate (n-C16:1) [periplasm] → AMP [cytosol] + H+ [cytosol] + Hexadecenoyl-CoA (n-C16:1CoA) [cytosol] + Diphosphate [cytosol]. Fatty-acid-CoA ligase (hexadecenoate transport via vectoral Co-A coupling), encoded by WP_077714972.1.
- H2O + Hexadecenoyl-CoA (n-C16:1CoA) → CoA + H+ + Hexadecenoate (n-C16:1) in the cytosol. Fatty-acid-CoA thioesterase (hexadecenoate), no gene assigned.
- ATP [cytosol] + CoA [cytosol] + H+ [periplasm] + Octadecanoate (n-C18:0) [periplasm] → AMP [cytosol] + H+ [cytosol] + Diphosphate [cytosol] + Stearoyl-CoA (n-C18:0CoA) [cytosol]. Fatty-acid-CoA ligase (octadecanoate transport via vectoral Co-A coupling), encoded by WP_077714972.1.
- H2O + Stearoyl-CoA (n-C18:0CoA) → CoA + H+ + Octadecanoate (n-C18:0) in the cytosol. Fatty-acid-CoA thioesterase (octadecanoate) (EC 3.1.2.2), no gene assigned.
- ATP [cytosol] + CoA [cytosol] + H+ [periplasm] + Octadecenoate (n-C18:1) [periplasm] → AMP [cytosol] + H+ [cytosol] + Octadecenoyl-CoA (n-C18:1CoA) [cytosol] + Diphosphate [cytosol]. Fatty-acid-CoA ligase (octadecenoate transport via vectoral Co-A coupling), encoded by WP_077714972.1.
- H2O + Octadecenoyl-CoA (n-C18:1CoA) → CoA + H+ + Octadecenoate (n-C18:1) in the cytosol. Fatty-acid-CoA thioesterase (octadecenoate), no gene assigned.
- ATP [cytosol] + CoA [cytosol] + H+ [periplasm] + Hexanoate (n-C6:0) [periplasm] → AMP [cytosol] + H+ [cytosol] + Hexanoyl-CoA (n-C6:0CoA) [cytosol] + Diphosphate [cytosol]. Fatty-acid-CoA ligase (hexanoate transport via vectoral Co-A coupling), encoded by WP_077714972.1.
- H2O + Hexanoyl-CoA (n-C6:0CoA) → CoA + H+ + Hexanoate (n-C6:0) in the cytosol. Fatty-acid-CoA thioesterase (hexanoate), no gene assigned.
- ATP [cytosol] + CoA [cytosol] + H+ [periplasm] + Octanoate (n-C8:0) [periplasm] → AMP [cytosol] + H+ [cytosol] + Octanoyl-CoA (n-C8:0CoA) [cytosol] + Diphosphate [cytosol]. Fatty-acid-CoA ligase (octanoate transport via vectoral Co-A coupling), encoded by WP_077714972.1.
- H2O + Octanoyl-CoA (n-C8:0CoA) → CoA + H+ + Octanoate (n-C8:0) in the cytosol. Fatty-acid-CoA thioesterase (octanoate), no gene assigned.
- Acetyl-CoA + D-Glucosamine 1-phosphate → N-Acetyl-D-glucosamine 1-phosphate + CoA + H+ in the cytosol. Glucosamine-1-phosphate N-acetyltransferase (EC 2.3.1.157), encoded by WP_077712819.1.
- N-Acetyl-D-glucosamine 1-phosphate + H+ + UTP → Diphosphate + UDP-N-acetyl-D-glucosamine in the cytosol. UDP-N-acetylglucosamine diphosphorylase (EC 2.7.7.23), encoded by WP_077712819.1.
- Phosphoenolpyruvate + UDP-N-acetyl-D-glucosamine → Phosphate + UDP-N-acetyl-3-O-(1-carboxyvinyl)-D-glucosamine in the cytosol. UDP-N-acetylglucosamine 1-carboxyvinyltransferase (EC 2.5.1.7), encoded by WP_077712690.1 or WP_077713254.1 or WP_077715403.1.
- H+ + NADPH + UDP-N-acetyl-3-O-(1-carboxyvinyl)-D-glucosamine → NADP+ + UDP-N-acetylmuramate in the cytosol. UDP-N-acetylenolpyruvoylglucosamine reductase (EC 1.3.1.98), encoded by WP_077713253.1.
- L-Alanine + ATP + UDP-N-acetylmuramate → ADP + H+ + Phosphate + UDP-N-acetylmuramoyl-L-alanine in the cytosol. UDP-N-acetylmuramoyl-L-alanine synthetase (EC 6.3.2.8), encoded by WP_077713252.1.
- ATP + D-Glutamate + UDP-N-acetylmuramoyl-L-alanine → ADP + H+ + Phosphate + UDP-N-acetylmuramoyl-L-alanyl-D-glutamate in the cytosol. UDP-N-acetylmuramoyl-L-alanyl-D-glutamate synthetase (EC 6.3.2.9), encoded by WP_077713249.1.
- Meso-2,6-Diaminoheptanedioate + ATP + UDP-N-acetylmuramoyl-L-alanyl-D-glutamate → ADP + H+ + Phosphate + UDP-N-acetylmuramoyl-L-alanyl-D-gamma-glutamyl-meso-2,6-diaminopimelate in the cytosol. UDP-N-acetylmuramoyl-L-alanyl-D-glutamyl-meso-2,6-diaminopimelate synthetase (EC 6.3.2.13), encoded by WP_077713246.1 or WP_077714450.1.
- D-Glucose 1-phosphate + H+ + UTP → Diphosphate + UDPglucose in the cytosol. UTP-glucose-1-phosphate uridylyltransferase (irreversible) (EC 2.7.7.9), encoded by WP_077715364.1.
- H2O + 2 NAD+ + UDPglucose → 3 H+ + 2 NADH + UDP-D-glucuronate in the cytosol. UDPglucose 6-dehydrogenase (EC 1.1.1.22), encoded by WP_077715394.1.
- GDP-D-mannose + H2O → GDP + H+ + D-Mannose in the cytosol. GDP-mannose mannosyl hydrolase, no gene assigned.
- D-Fructose 6-phosphate + L-Glutamine → D-Glucosamine 6-phosphate + L-Glutamate in the cytosol. Glutamine-fructose-6-phosphate transaminase (EC 2.6.1.16), encoded by WP_077712992.1.
- D-Glucosamine 1-phosphate ⇌ D-Glucosamine 6-phosphate in the cytosol. Phosphoglucosamine mutase (EC 5.4.2.10), encoded by WP_077712991.1.
- D-Glutamate ⇌ L-Glutamate in the cytosol. Glutamate racemase (EC 5.1.1.3), encoded by WP_077713600.1.
- H2O + Two linked disacharide pentapeptide and tripeptide murein units (uncrosslinked, middle of chain) → D-Alanine + Two linked disacharide tetrapeptide and tripeptide murein units (uncrosslinked, middle of chain) in the extracellular space. Murein D,D-carboxypeptidase (murein5p3p) (periplasm) (EC 3.4.16.4), encoded by WP_077713421.1 or WP_077713495.1.
- H2O + Undecaprenyl diphosphate → H+ + Phosphate + Undecaprenyl phosphate in the cytosol. Undecaprenyl-diphosphatase, encoded by WP_077713134.1.